A KEGG organism pathway
Organism: Deinococcus radiophilus (Prokaryotes > Bacteria > Deinococcota > Deinococcus)
Derived from the reference map by orthology, which does not show that the pathway is active here.

## Reaction sequence 1
1. Acetyl-CoA <=> Acetyl phosphate. Acetyl-CoA + Orthophosphate <=> CoA + Acetyl phosphate (R00230, EC 2.3.1.8). Catalysed by phosphate acetyltransferase: pta (LMT64_00150).
2. Acetyl phosphate <=> Acetate. ATP + Acetate <=> ADP + Acetyl phosphate (R00315, EC 2.7.2.1). Catalysed by acetate kinase: LMT64_00145.

## Reaction sequence 2 (genes listed for only part of it)
1. Acetyl-CoA => Pyruvate. Reaction R01196 or R10866. No gene is listed for this step.
2. Pyruvate => Phosphoenolpyruvate. ATP + Pyruvate + H2O <=> AMP + Phosphoenolpyruvate + Orthophosphate (R00199, EC 2.7.9.2). Catalysed by pyruvate, water dikinase: ppsA (LMT64_05455).
3. Phosphoenolpyruvate => Oxaloacetate. Orthophosphate + Oxaloacetate <=> H2O + Phosphoenolpyruvate + CO2 (R00345, EC 4.1.1.31). Catalysed by phosphoenolpyruvate carboxylase: LMT64_00355.
4. Oxaloacetate => (S)-Malate. (S)-Malate + NAD+ <=> Oxaloacetate + NADH + H+ (R00342, EC 1.1.1.37). Catalysed by malate dehydrogenase: LMT64_09090.
5. (S)-Malate <=> Fumarate. (S)-Malate <=> Fumarate + H2O (R01082, EC 4.2.1.2). Catalysed by fumarate hydratase, class II: fumC (LMT64_08095).
6. Fumarate <=> Succinate. Quinone + Succinate <=> Hydroquinone + Fumarate (R02164, EC 1.3.5.1). Catalysed by succinate dehydrogenase flavoprotein subunit: sdhA (LMT64_04550); succinate dehydrogenase iron-sulfur subunit: LMT64_04545; succinate dehydrogenase cytochrome b subunit: sdhC (LMT64_04560); succinate dehydrogenase membrane anchor subunit: sdhD (LMT64_04555).
7. Succinate => Succinyl-CoA. ATP + Succinate + CoA <=> ADP + Orthophosphate + Succinyl-CoA (R00405, EC 6.2.1.5). Catalysed by succinyl-CoA synthetase alpha subunit: sucD (LMT64_04415); succinyl-CoA synthetase beta subunit: sucC (LMT64_04420).
8. Succinyl-CoA => 2-Oxoglutarate. Reaction R01197. No gene is listed for this step.
9. 2-Oxoglutarate => Isocitrate. Isocitrate + NADP+ <=> 2-Oxoglutarate + CO2 + NADPH + H+ (R00267, EC 1.1.1.42). Catalysed by isocitrate dehydrogenase: icd (LMT64_00830).
10. Isocitrate => cis-Aconitate. Isocitrate <=> cis-Aconitate + H2O (R01900, EC 4.2.1.3). Catalysed by aconitate hydratase: acnA (LMT64_05310).
11. cis-Aconitate => Citrate. Citrate <=> cis-Aconitate + H2O (R01325, EC 4.2.1.3). Catalysed by aconitate hydratase: acnA.
12. Citrate => (3S)-Citryl-CoA. Reaction R01322. No gene is listed for this step.
13. (3S)-Citryl-CoA => Oxaloacetate + Acetyl-CoA. Reaction R00354. No gene is listed for this step.

## Further reactions
* Acetyl-CoA => Malonyl-CoA. ATP + Acetyl-CoA + HCO3- <=> ADP + Orthophosphate + Malonyl-CoA (R00742, EC 6.4.1.2). Catalysed by acetyl-CoA carboxylase, biotin carboxylase subunit: accC (LMT64_06300); acetyl-CoA carboxylase carboxyl transferase subunit alpha: LMT64_06725; acetyl-CoA carboxylase carboxyl transferase subunit beta: accD (LMT64_06730); acetyl-CoA carboxylase biotin carboxyl carrier protein: accB (LMT64_06305).
* (S)-Methylmalonyl-CoA => (R)-Methylmalonyl-CoA. (R)-Methylmalonyl-CoA <=> (S)-Methylmalonyl-CoA (R02765, EC 5.1.99.1). Catalysed by methylmalonyl-CoA/ethylmalonyl-CoA epimerase: LMT64_02375.
* (R)-Methylmalonyl-CoA <=> Succinyl-CoA (R00833, EC 5.4.99.2). Catalysed by methylmalonyl-CoA mutase: scpA (LMT64_09795).
* Acetoacetyl-CoA => Acetyl-CoA. 2 Acetyl-CoA <=> CoA + Acetoacetyl-CoA (R00238, EC 2.3.1.9). Catalysed by acetyl-CoA C-acetyltransferase: LMT64_02780.
* Formate + Tetrahydrofolate => 10-Formyltetrahydrofolate. Tetrahydrofolate + Formate + ATP <=> ADP + Orthophosphate + 10-Formyltetrahydrofolate (R00943, EC 6.3.4.3). Catalysed by formate--tetrahydrofolate ligase: LMT64_10930.
* 10-Formyltetrahydrofolate => 5,10-Methenyltetrahydrofolate. 5,10-Methenyltetrahydrofolate + H2O <=> 10-Formyltetrahydrofolate + H+ (R01655, EC 3.5.4.9). Catalysed by methylenetetrahydrofolate dehydrogenase (NADP+) / methenyltetrahydrofolate cyclohydrolase: LMT64_01540, LMT64_09480.
* 5,10-Methenyltetrahydrofolate => 5,10-Methylenetetrahydrofolate. 5,10-Methylenetetrahydrofolate + NADP+ <=> 5,10-Methenyltetrahydrofolate + NADPH (R01220, EC 1.5.1.5). Catalysed by methylenetetrahydrofolate dehydrogenase (NADP+) / methenyltetrahydrofolate cyclohydrolase: LMT64_01540, LMT64_09480.
* Acetate => Acetyl-CoA. ATP + Acetate + CoA <=> AMP + Diphosphate + Acetyl-CoA (R00235, EC 6.2.1.1). Catalysed by acetyl-CoA synthetase: acs (LMT64_02025), LMT64_02425, LMT64_06260.

This pathway is Carbon fixation pathways in prokaryotes - Deinococcus radiophilus.
KEGG pathway drd00720
Class: Metabolism > Energy metabolism

## Modules complete in this genome
* Phosphate acetyltransferase-acetate kinase pathway, acetyl-CoA => acetate (M00579)
